L-tyrosine biosynthesis in Streptomyces coryli

Class: Amino-acid biosynthesis. Proteins placed by automatic annotation (unreviewed entries).

Sub-pathway: (4-hydroxyphenyl)pyruvate from prephenate (NAD(+) route)
Step 1 of 1: prephenate dehydrogenase (EC 1.3.1.12). Genes: G5C51_28140 (A0A6G4U8P3)
  prephenate + NAD(+) = 3-(4-hydroxyphenyl)pyruvate + CO2 + NADH [RHEA:13869]
